Bacterial secretion system - Aeromonas schubertii
KEGG pathway asr03070
Organism: Aeromonas schubertii (Prokaryotes > Bacteria > other Gammaproteobacteria > Aeromonas)
Derived from the reference map by orthology, which does not show that the pathway is active here.
Only part of this genome's gene assignments is listed here.
Class: Environmental Information Processing > Membrane transport

[Genes]
  exeC (WL1483_4038): general secretion pathway protein C [K02452]
  WL1483_1065: general secretion pathway protein D [K02453]
  exeD (WL1483_306): general secretion pathway protein D [K02453]
  hxcR (WL1483_1280): type II secretion system protein E, GspE [K02454; EC 7.4.2.8]
  exeE (WL1483_896): general secretion pathway protein GspE [K02454; EC 7.4.2.8]
  exeF (WL1483_1566): general secretion pathway protein F [K02455]
  WL1483_917: type II secretion system protein [K02455]
  exeG (WL1483_2188): general secretion pathway protein GspG [K02456]
  WL1483_3928: type II secretion system protein [K02456]
  xcpT (WL1483_81): type II secretion system protein G [K02456]
  exeH (WL1483_1580): general secretion pathway protein H [K02457]
  exeI (WL1483_2084): general secretion pathway protein I [K02458]
  WL1483_4193: hypothetical protein [K02458]
  WL1483_2399: hypothetical protein [K02459]
  exeJ (WL1483_2959): general secretion pathway protein J [K02459]
  WL1483_2926: hypothetical protein [K02460]
  exeK (WL1483_4048): general secretion pathway protein K [K02460]
  exeL (WL1483_823): general secretion pathway protein L [K02461]
  exeM (WL1483_1456): general secretion pathway protein M [K02462]
  secA (WL1483_2949): preprotein translocase subunit SecA [K03070; EC 7.4.2.8]
  secB (WL1483_4311): preprotein translocase subunit SecB [K03071]
  secD (WL1483_2583): preprotein translocase subunit SecD [K03072]
  secD (WL1483_3956): protein-export membrane protein SecD [K03072]
  secE (WL1483_2145): preprotein translocase subunit SecE [K03073]
  secF (WL1483_2961): preprotein translocase subunit SecF [K03074]
  WL1483_3039: preprotein translocase subunit SecF [K03074]
  secG (WL1483_980): preprotein translocase subunit SecG [K03075]
  secY (WL1483_3589): preprotein translocase subunit SecY [K03076]
  ffh (WL1483_1622): signal recognition particle protein [K03106; EC 3.6.5.4]
  ftsY (WL1483_3474): cell division protein FtsY [K03110]
  tatA (WL1483_1431): preprotein translocase subunit TatA [K03116]
  tatA (WL1483_972): twin arginine translocase protein A [K03116]
  tatB (WL1483_3801): twin arginine translocation protein B [K03117]
  tatC (WL1483_1966): twin arginine-targeting protein translocase TatC [K03118]
  yajC (WL1483_1027): preprotein translocase subunit YajC [K03210]
  yidC (WL1483_199): inner membrane protein oxaA [K03217]
  yscC (WL1483_1286): type III secretion outer membrane pore, YscC\/HrcC family [K03219]
  spiA (WL1483_3651): type II secretory pathway protein [K03219]
  WL1483_1555: type III secretion system needle protein SsaG [K03221]
  yscF (WL1483_969): type III secretion apparatus needle protein YscF [K03221]
  yscJ (WL1483_1374): preproteins translocase J [K03222]
  WL1483_2750: hypothetical protein [K03222]
  yscL (WL1483_580): type III secretion apparatus protein, HrpE\/YscL family [K03223]
  yscN (WL1483_1175): ATP synthase [K03224; EC 7.4.2.8]
  yscN (WL1483_2001): type III secretion apparatus H+-transporting two-sector ATPase [K03224; EC 7.4.2.8]
  yscQ (WL1483_2059): type III secretion inner membrane protein (YscQ, homologous to flagellar export components) [K03225]
  WL1483_4235: hypothetical protein [K03225]
  yscR (WL1483_2064): type III secretion system protein SsaR [K03226]
  yscR (WL1483_3591): flagellar biosynthesis protein FliP [K03226]
  yscS (WL1483_324): preprotein translocase S [K03227]
  ssaT (WL1483_2620): type III secretion protein [K03228]
  yscT (WL1483_3563): Yop proteins translocation protein T [K03228]
  ssaU (WL1483_1266): secretion system apparatus protein SsaU [K03229]
  yscU (WL1483_4162): preprotein translocase U [K03229]
  ssaV (WL1483_1677): secretion system apparatus protein SsaV [K03230]
  lcrD (WL1483_1730): AscV protein [K03230]
  yscO (WL1483_1420): type III secretion system translocation protein [K04056]
  WL1483_1590: hypothetical protein [K04057]
  yopN (WL1483_3564): type III secretion protein [K04058]
  yscX (WL1483_747): Yop proteins translocation protein X [K04059]
  hcpA (WL1483_1053): major exported protein [K11903]
  hcpA (WL1483_1061): major exported protein [K11903]
  vgrGB (WL1483_2234): type IV secretion protein Rhs [K11904]
  vgrGB (WL1483_3613): type IV secretion protein Rhs [K11904]
  WL1483_233: membrane protein [K12340]
  tolC (WL1483_267): outer membrane channel protein [K12340]
